A KEGG organism pathway
Organism: Acinetobacter venetianus (Prokaryotes > Bacteria > other Gammaproteobacteria > Acinetobacter)
Genes are placed on KEGG's reference pathway by orthology. The organism may not use every step.
Only part of this genome's gene assignments is listed here.

Reaction sequence 1 (genes listed for only part of it):
Step 1: D-Erythrose 4-phosphate <=> 4-Phospho-D-erythronate. Reaction R01825.
Step 2: 4-Phospho-D-erythronate <=> 2-Oxo-3-hydroxy-4-phosphobutanoate. Reaction R04210.
Step 3: 2-Oxo-3-hydroxy-4-phosphobutanoate <=> O-Phospho-4-hydroxy-L-threonine. O-Phospho-4-hydroxy-L-threonine + 2-Oxoglutarate <=> 2-Oxo-3-hydroxy-4-phosphobutanoate + L-Glutamate (R05085, EC 2.6.1.52). Catalysed by phosphoserine aminotransferase: serC (HWI77_05085).
Step 4: O-Phospho-4-hydroxy-L-threonine => 2-Amino-3-oxo-4-phosphonooxybutyrate. O-Phospho-4-hydroxy-L-threonine + NAD+ <=> 2-Amino-3-oxo-4-phosphonooxybutyrate + NADH + H+ (R05681, EC 1.1.1.262). Catalysed by 4-hydroxythreonine-4-phosphate dehydrogenase: pdxA (HWI77_02605).
Step 5: 2-Amino-3-oxo-4-phosphonooxybutyrate => 3-Amino-2-oxopropyl phosphate. 2-Amino-3-oxo-4-phosphonooxybutyrate <=> 3-Amino-2-oxopropyl phosphate + CO2 (R07406, EC 1.1.1.262). Catalysed by 4-hydroxythreonine-4-phosphate dehydrogenase: pdxA.
Step 6: 3-Amino-2-oxopropyl phosphate => Pyridoxine phosphate. 3-Amino-2-oxopropyl phosphate + 1-Deoxy-D-xylulose 5-phosphate <=> Pyridoxine phosphate + Orthophosphate + 2 H2O (R05838, EC 2.6.99.2). Catalysed by pyridoxine 5-phosphate synthase: pdxJ (HWI77_05455).
Step 7: Pyridoxine phosphate => Pyridoxal phosphate. Reaction R00278.

Further reactions:
  O-Phospho-4-hydroxy-L-threonine => 4-Hydroxy-L-threonine. O-Phospho-4-hydroxy-L-threonine + H2O <=> 4-Hydroxy-L-threonine + Orthophosphate (R05086, EC 4.2.3.1). Catalysed by threonine synthase: HWI77_15730.

The pathway described above: Vitamin B6 metabolism - Acinetobacter venetianus
KEGG pathway avz00750
Class: Metabolism > Metabolism of cofactors and vitamins
